Tetrahydrofolate interconversion in Leptomonas seymouri

Class: One-carbon metabolism. Proteins placed by automatic annotation (unreviewed entries).

Member: glycine hydroxymethyltransferase (EC 2.1.2.1). Genes: ABL78_7337 (A0A0N1HSI5), ABL78_5827 (A0A0N1I2Y4)
  (6R)-5,10-methylene-5,6,7,8-tetrahydrofolate + glycine + H2O = (6S)-5,6,7,8-tetrahydrofolate + L-serine [RHEA:15481]
Other members. Genes: ABL78_4976 (A0A0N1HXI3), ABL78_3865 (A0A0N1IKP8), ABL78_3150 (A0A0N1PCY3)
